EMBL GEMs Rubidibacter lacunae KORDI 51 2: Glyoxylate and dicarboxylate metabolism
Organism: Rubidibacter lacunae KORDI 51 2
4 reactions and 6 genes.
The model file names no subsystems; reactions are grouped by the subsystem or pathway that their identifiers have in BiGG, VMH, KEGG or MetaCyc, so a group may be only a fragment of its pathway.

1. Formate Dehydrogenase (ferrocytochrome c6) (periplasm)
   Formate [cytosol] + 2 Ferricytochrome c6 [periplasm] => CO2 [cytosol] + H+ [cytosol] + 2 Ferrocytochrome c6 [periplasm]
   Genes: WP_040656489.1

2. Glycolate oxidase, EC 1.1.3.15
   Glycolate + O2 => Glyoxylate + Hydrogen peroxide  (cytosol)
   Genes: WP_022605886.1 and WP_022608296.1 and WP_040655396.1

3. Glyoxylate dehydrogenase, EC 1.2.3.5
   Glyoxylate + H2O + O2 => H+ + Hydrogen peroxide + Oxalate  (cytosol)
   Genes: WP_084202381.1

4. Serine-glyoxilate aminotransferase, EC 2.6.1.45
   Glyoxylate + L-Serine <=> Glycine + Hydroxypyruvate  (cytosol)
   Genes: WP_022606169.1

Genes: WP_040656489.1, WP_084202381.1, WP_022605886.1, WP_022608296.1, WP_040655396.1, WP_022606169.1